Biosynthesis of various plant secondary metabolites - Xanthomonas perforans
KEGG pathway xpe00999
Organism: Xanthomonas perforans (Prokaryotes > Bacteria > other Gammaproteobacteria > Xanthomonas)
The steps and any description are KEGG's general ones. This genome's genes are matched to them by orthology.
Class: Metabolism > Biosynthesis of other secondary metabolites

Reactions
  L-Methionine => S-Adenosyl-L-methionine. Orthophosphate + Diphosphate + S-Adenosyl-L-methionine <=> ATP + L-Methionine + H2O (R00177, EC 2.5.1.6). Catalysed by S-adenosylmethionine synthetase: BJD13_12645.
  cis-beta-D-Glucosyl-2-hydroxycinnamate => cis-2-Hydroxycinnamate. cis-beta-D-Glucosyl-2-hydroxycinnamate + H2O <=> cis-2-Hydroxycinnamate + D-Glucose (R04998, EC 3.2.1.21). Catalysed by beta-glucosidase: BJD13_23530, BJD13_17790, BJD13_07615, BJD13_19605, BJD13_09320.
  3-Dehydroshikimate => 3,5-Dehydroshikimate. 3-Dehydroshikimate + NADP+ <=> 3,5-Dehydroshikimate + NADPH + H+ (R12885, EC 1.1.1.25). Catalysed by shikimate dehydrogenase: BJD13_18875.
